MapMan bin: Lipid metabolism > sphingolipid biosynthesis > glycosylinositol phosphorylceramide (GIPC) biosynthesis > GIPC mannosyltransferase (GMT1)
Species: Chenopodium quinoa
Database: MapMan bin assignment (PLAZA 5.0)
Identifier: 5.4.14.3
Parent bin: Lipid metabolism > sphingolipid biosynthesis > glycosylinositol phosphorylceramide (GIPC) biosynthesis

Genes assigned to this bin (4):
- AUR62012223
- AUR62016075
- AUR62021284
- LOC110699251 (glycosyltransferase family 64 protein C4-like)
